One subsystem of EMBL GEMs Cecembia lonarensis LW9, a genome-scale metabolic model of Cecembia lonarensis LW9: 13 reactions and 5 genes.
The model file names no subsystems; reactions are grouped by the subsystem or pathway that their identifiers have in BiGG, VMH, KEGG or MetaCyc, so a group may be only a fragment of its pathway.

- N-Acetyl-D-mannosamine + H2O + Phosphoenolpyruvate -> N-Acetylneuraminate + Phosphate in the cytosol. N-Acetylneuraminate pyruvate-lyase (EC 2.5.1.56), no gene assigned.
- H2O + Two linked disacharide pentapeptide and tripeptide murein units (uncrosslinked, middle of chain) -> D-Alanine + Two linked disacharide tetrapeptide and tripeptide murein units (uncrosslinked, middle of chain) in the periplasm. Murein D,D-carboxypeptidase (murein5p3p) (periplasm) (EC 3.4.16.4), encoded by WP_009183722.1.
- H2O + Two linked disacharide tetrapeptide and tripeptide murein units (uncrosslinked, middle of chain) -> D-Alanine + Two linked disacharide tripeptide murein units (uncrosslinked, middle of chain) in the periplasm. Murein L,D-carboxypeptidase (murein4p3p) (periplasm) (EC 3.4.17.13), no gene assigned.
- 2 Undecaprenyl-diphospho-N-acetylmuramoyl-(N-acetylglucosamine)-L-ala-D-glu-meso-2,6-diaminopimeloyl-D-ala-D-ala [cytosol] -> 2 H+ [cytosol] + 2 Undecaprenyl diphosphate [cytosol] + Two linked disacharide pentapeptide murein units (uncrosslinked, middle of chain) [periplasm]. Murein polymerizing transglycosylase, encoded by WP_009183412.1 or WP_009184917.1 or WP_009186007.1.
- Two linked disacharide pentapeptide murein units (uncrosslinked, middle of chain) -> D-Alanine + Two disacharide linked murein units, pentapeptide crosslinked tetrapeptide (A2pm->D-ala) (middle of chain) in the periplasm. Murein crosslinking transpeptidase 1A:(A2pm->D-ala) (periplasm), encoded by WP_009186007.1 or WP_009186986.1.
- H2O + Two disacharide linked murein units, pentapeptide crosslinked tetrapeptide (A2pm->D-ala) (middle of chain) -> D-Alanine + Two disacharide linked murein units, tetrapeptide corsslinked tetrapeptide (A2pm->D-ala) (middle of chain) in the periplasm. Murein D,D-carboxypeptidase (murein5px4p) (periplasm) (EC 3.4.16.4), encoded by WP_009183722.1.
- Two linked disacharide pentapeptide murein units (uncrosslinked, middle of chain) -> D-Alanyl-D-alanine + Two disacharide linked murein units, pentapeptide corsslinked tripeptide (A2pm->A2pm) (middle of chain) in the periplasm. Murein crosslinking transpeptidase 1B:(A2pm->A2pm) (periplasm), encoded by WP_009186007.1 or WP_009186986.1.
- H2O + Two linked disacharide pentapeptide murein units (uncrosslinked, middle of chain) -> D-Alanine + Two linked disacharide pentapeptide and tetrapeptide murein units (uncrosslinked, middle of chain) in the periplasm. Murein D,D-carboxypeptidase (murein5p5p) (periplasm) (EC 3.4.16.4), encoded by WP_009183722.1.
- H2O + Two linked disacharide pentapeptide and tetrapeptide murein units (uncrosslinked, middle of chain) -> D-Alanine + Two linked disacharide tetrapeptide murein units (uncrosslinked, middle of chain) in the periplasm. Murein D,D-carboxypeptidase (murein5p4p) (periplasm) (EC 3.4.16.4), encoded by WP_009183722.1.
- H2O + Two linked disacharide tetrapeptide murein units (uncrosslinked, middle of chain) -> D-Alanine + Two linked disacharide tetrapeptide and tripeptide murein units (uncrosslinked, middle of chain) in the periplasm. Murein L,D-carboxypeptidase (murein4p4p) (periplasm) (EC 3.4.17.13), no gene assigned.
- Undecaprenyl-diphospho-N-acetylmuramoyl-(N-acetylglucosamine)-L-ala-D-glu-meso-2,6-diaminopimeloyl-D-ala-D-ala [cytosol] + Two linked disacharide pentapeptide murein units (uncrosslinked, middle of chain) [periplasm] -> H+ [cytosol] + Undecaprenyl diphosphate [cytosol] + Three linked disacharide pentapeptide murein units (uncrosslinked, middle of chain) [periplasm]. Murein polymerizing transglycosylase 2 (three linked units), encoded by WP_009184917.1 or WP_009186007.1.
- Three linked disacharide pentapeptide murein units (uncrosslinked, middle of chain) -> 2 D-Alanine + Three disacharide linked murein units (pentapeptide crosslinked tetrapeptide (A2pm->D-ala) tetrapeptide corsslinked tetrapeptide (A2pm->D-ala)) (middle of chain) in the periplasm. Murein crosslinking transpeptidase 1A:(A2pm->D-ala) (periplasm), encoded by WP_009186007.1 or WP_009186986.1.
- H2O + Three disacharide linked murein units (pentapeptide crosslinked tetrapeptide (A2pm->D-ala) tetrapeptide corsslinked tetrapeptide (A2pm->D-ala)) (middle of chain) -> D-Alanine + Three disacharide linked murein units (tetrapeptide crosslinked tetrapeptide (A2pm->D-ala) & tetrapeptide corsslinked tetrapeptide (A2pm->D-ala)) (middle of chain) in the periplasm. Murein D,D-carboxypeptidase (murein5px4px4p) (periplasm) (EC 3.4.16.4), encoded by WP_009183722.1.

Subsystem: Murein Biosynthesis